FMN biosynthesis in Callithrix jacchus

Class: Cofactor biosynthesis. Proteins placed by automatic annotation (unreviewed entries).

Sub-pathway: FMN from riboflavin (ATP route)
Step 1 of 1: riboflavin kinase (EC 2.7.1.26). Genes: RFK (U3DWQ1), ENSCJAG00000031573.4 (A0A8I3W1D2)
  riboflavin + ATP = FMN + ADP + H(+) [RHEA:14357]

Not placed at a step:
Other members. Genes: ENSCJAG00000066699.2 (A0A5F4WC56)
